Nitrate reduction (assimilation) in Jiangella mangrovi

Class: Nitrogen metabolism. Proteins placed by automatic annotation (unreviewed entries).

Member: assimilatory sulfite reductase (ferredoxin) (EC 1.8.7.1). Genes: HD601_002224 (A0A7W9LL05)
  hydrogen sulfide + 6 oxidized [2Fe-2S]-[ferredoxin] + 3 H2O = sulfite + 6 reduced [2Fe-2S]-[ferredoxin] + 7 H(+) [RHEA:23132]
